A KEGG organism pathway
Organism: Pseudodesulfovibrio cashew (Prokaryotes > Bacteria > Thermodesulfobacteriota > Pseudodesulfovibrio)
Genes are placed on KEGG's reference pathway by orthology. The organism may not use every step.

Reaction sequence 1 (genes listed for only part of it):
(1) 3-Phospho-D-glycerate => 3-Phosphonooxypyruvate. 3-Phospho-D-glycerate + NAD+ <=> 3-Phosphonooxypyruvate + NADH + H+ (R01513, EC 1.1.1.95). Catalysed by D-3-phosphoglycerate dehydrogenase / 2-oxoglutarate reductase: GM415_08435.
(2) 3-Phosphonooxypyruvate => O-Phospho-L-serine. Reaction R04173. No gene is listed for this step.
(3) O-Phospho-L-serine => L-Serine. O-Phospho-L-serine + H2O <=> L-Serine + Orthophosphate (R00582, EC 3.1.3.3). Catalysed by phosphoserine phosphatase: serB (GM415_06115).

Reaction sequence 2 (genes listed for only part of it):
(1) Formaldehyde => Glycerone. Reaction R01440. No gene is listed for this step.
(2) Glycerone => Glycerone phosphate. Reaction R01011. No gene is listed for this step.
(3) Glycerone phosphate <=> D-Fructose 1,6-bisphosphate. D-Fructose 1,6-bisphosphate <=> Glycerone phosphate + D-Glyceraldehyde 3-phosphate (R01068, EC 4.1.2.13). Catalysed by fructose-bisphosphate aldolase, class II: GM415_01085; fructose-bisphosphate aldolase, class I: GM415_05815; fructose-bisphosphate aldolase / 2-amino-3,7-dideoxy-D-threo-hept-6-ulosonate synthase: GM415_01295, GM415_12265.
(4) D-Fructose 1,6-bisphosphate => D-Fructose 6-phosphate. D-Fructose 1,6-bisphosphate + H2O <=> D-Fructose 6-phosphate + Orthophosphate (R00762, EC 3.1.3.11). Catalysed by fructose-1,6-bisphosphatase II: glpX (GM415_06630); fructose-1,6-bisphosphatase I: GM415_14990.

Further reactions:
Glycine => L-Serine. 5,10-Methylenetetrahydrofolate + Glycine + H2O <=> Tetrahydrofolate + L-Serine (R00945, EC 2.1.2.1). Catalysed by glycine hydroxymethyltransferase: GM415_08195.
D-Glycerate => 2-Phospho-D-glycerate. D-Glycerate + ATP <=> 2-Phospho-D-glycerate + ADP (R08572, EC 2.7.1.165). Catalysed by glycerate 2-kinase: GM415_09500.
2-Phospho-D-glycerate <=> Phosphoenolpyruvate. 2-Phospho-D-glycerate <=> Phosphoenolpyruvate + H2O (R00658, EC 4.2.1.11). Catalysed by enolase 1/2/3: GM415_02860.
CO2 => Formylmethanofuran. Formylmethanofuran + 2 Oxidized ferredoxin + H2O <=> Methanofuran + 2 Reduced ferredoxin + CO2 + 2 H+ (R03015, EC 1.2.7.12). Catalysed by formylmethanofuran dehydrogenase subunit E: GM415_01995, GM415_06555.
Coenzyme M 7-mercaptoheptanoylthreonine-phosphate heterodisulfide => Coenzyme B + Coenzyme M. Coenzyme B + Coenzyme M + 2 Oxidized ferredoxin <=> Coenzyme M 7-mercaptoheptanoylthreonine-phosphate heterodisulfide + 2 Reduced ferredoxin + 2 H+ (R11931, EC 1.8.7.3). Catalysed by heterodisulfide reductase subunit A2: GM415_09670, GM415_15610, GM415_15625; heterodisulfide reductase subunit B2: GM415_09675, GM415_15600; heterodisulfide reductase subunit C2: GM415_09680, GM415_15605.
Coenzyme M 7-mercaptoheptanoylthreonine-phosphate heterodisulfide => Coenzyme B + Coenzyme M. Coenzyme B + Coenzyme M + 2 Coenzyme F420 + 2 Reduced ferredoxin + 2 H+ <=> Coenzyme M 7-mercaptoheptanoylthreonine-phosphate heterodisulfide + 2 Reduced coenzyme F420 + 2 Oxidized ferredoxin (R11928, EC 1.8.98.4). Catalysed by heterodisulfide reductase subunit A2: GM415_09670, GM415_15610, GM415_15625; heterodisulfide reductase subunit B2: GM415_09675, GM415_15600; heterodisulfide reductase subunit C2: GM415_09680, GM415_15605.
Coenzyme M 7-mercaptoheptanoylthreonine-phosphate heterodisulfide => Coenzyme B + Coenzyme M. Coenzyme B + Coenzyme M + 2 Reduced ferredoxin + 2 H+ <=> Coenzyme M 7-mercaptoheptanoylthreonine-phosphate heterodisulfide + 2 Oxidized ferredoxin + 2 Hydrogen (R11943, EC 1.8.98.5). Catalysed by heterodisulfide reductase subunit A2: GM415_09670, GM415_15610, GM415_15625; heterodisulfide reductase subunit B2: GM415_09675, GM415_15600; heterodisulfide reductase subunit C2: GM415_09680, GM415_15605; F420-non-reducing hydrogenase iron-sulfur subunit: GM415_09665, GM415_15620.
Coenzyme M 7-mercaptoheptanoylthreonine-phosphate heterodisulfide => Coenzyme B + Coenzyme M. Coenzyme B + Coenzyme M + 2 Reduced ferredoxin + 2 CO2 + 2 H+ <=> Coenzyme M 7-mercaptoheptanoylthreonine-phosphate heterodisulfide + 2 Oxidized ferredoxin + 2 Formate (R11944, EC 1.8.98.6). Catalysed by heterodisulfide reductase subunit A2: GM415_09670, GM415_15610, GM415_15625; heterodisulfide reductase subunit B2: GM415_09675, GM415_15600; heterodisulfide reductase subunit C2: GM415_09680, GM415_15605; F420-non-reducing hydrogenase iron-sulfur subunit: GM415_09665, GM415_15620.
Acetate <=> Acetyl phosphate. ATP + Acetate <=> ADP + Acetyl phosphate (R00315, EC 2.7.2.1). Catalysed by acetate kinase: GM415_17015.
Acetyl phosphate <=> Acetyl-CoA. Acetyl-CoA + Orthophosphate <=> CoA + Acetyl phosphate (R00230, EC 2.3.1.8). Catalysed by phosphate acetyltransferase: GM415_17020.
Acetate <=> Acetyl-CoA. ATP + Acetate + CoA <=> AMP + Diphosphate + Acetyl-CoA (R00235, EC 6.2.1.1). Catalysed by acetyl-CoA synthetase: GM415_02705, acs (GM415_04580), acs (GM415_05950).
(5-Formylfuran-3-yl)methyl phosphate => [5-(Aminomethyl)furan-3-yl]methyl phosphate. (5-Formylfuran-3-yl)methyl phosphate + L-Alanine <=> [5-(Aminomethyl)furan-3-yl]methyl phosphate + Pyruvate (R11038, EC 2.6.1.108). Catalysed by (5-formylfuran-3-yl)methyl phosphate transaminase: GM415_08330.
(2R)-O-Phospho-3-sulfolactate => (2R)-3-Sulfolactate. (2R)-O-Phospho-3-sulfolactate + H2O <=> (2R)-3-Sulfolactate + Orthophosphate (R05789, EC 3.1.3.71). Catalysed by 2-phosphosulfolactate phosphatase: GM415_16590.
D-Fructose 6-phosphate => D-Fructose 1,6-bisphosphate. ATP + D-Fructose 6-phosphate <=> ADP + D-Fructose 1,6-bisphosphate (R00756, EC 2.7.1.11). Catalysed by 6-phosphofructokinase 1: GM415_02810, GM415_05085.
CO2 <=> CO. CO + H2O + 2 Oxidized ferredoxin <=> CO2 + 2 Reduced ferredoxin + 2 H+ (R07157, EC 1.2.7.4). Catalysed by anaerobic carbon-monoxide dehydrogenase iron sulfur subunit: GM415_00355, GM415_13910.
L-Serine => 5,10-Methylenetetrahydromethanopterin. L-Serine + 5,6,7,8-Tetrahydromethanopterin <=> 5,10-Methylenetetrahydromethanopterin + Glycine + H2O (R09099, EC 2.1.2.1). Catalysed by glycine hydroxymethyltransferase: GM415_08195.
2-Phospho-D-glycerate <=> 3-Phospho-D-glycerate (R01518, EC 5.4.2.11, 5.4.2.12). Catalysed by 2,3-bisphosphoglycerate-dependent phosphoglycerate mutase: gpmA (GM415_12635); 2,3-bisphosphoglycerate-independent phosphoglycerate mutase: GM415_14835; 2,3-bisphosphoglycerate-dependent phosphoglycerate mutase: GM415_04900; 2,3-bisphosphoglycerate-independent phosphoglycerate mutase: GM415_13485, apgM (GM415_16720).
CO2 => Formate. Formate + NADP+ <=> CO2 + NADPH + H+ (R00134, EC 1.17.1.10). Catalysed by formate dehydrogenase (NADP+) beta subunit: GM415_12865.
Formate => CO2. Formate + NAD+ <=> H+ + CO2 + NADH (R00519, EC 1.17.1.9). Catalysed by formate dehydrogenase major subunit: fdnG (GM415_06550), fdnG (GM415_09905), fdnG (GM415_10060); formate dehydrogenase iron-sulfur subunit: GM415_06545, GM415_09910, GM415_10055; formate dehydrogenase subunit gamma: GM415_04500.
Formylmethanofuran => Formate. Formylmethanofuran + H2O <=> Formate + Methanofuran (R08060, EC 1.2.7.12). Catalysed by formylmethanofuran dehydrogenase subunit E: GM415_01995, GM415_06555.
Pyruvate => Phosphoenolpyruvate. ATP + Pyruvate + H2O <=> AMP + Phosphoenolpyruvate + Orthophosphate (R00199, EC 2.7.9.2). Catalysed by pyruvate, water dikinase: GM415_04850, GM415_08680, GM415_09260, GM415_09490, GM415_14670.

The pathway described above: Methane metabolism - Pseudodesulfovibrio cashew
KEGG pathway psel00680
Class: Metabolism > Energy metabolism

Methane is metabolized principally by methanotrophs and methanogens in the global carbon cycle. Methanotrophs consume methane as the only source of carbon, while methanogens produce methane as a metabolic byproduct. Methylotrophs, which are microorganisms that can obtain energy for growth by oxidizing one-carbon compounds, such as methanol and methane, are situated between methanotrophs and methanogens. Methanogens can obtain energy for growth by converting a limited number of substrates to methane under anaerobic conditions. Three types of methanogenic pathways are known: CO2 to methane, methanol to methane, and acetate to methane. Methanogens use 2-mercaptoethanesulfonate (CoM; coenzyme M) as the terminal methyl carrier in methanogenesis and have four enzymes for CoM biosynthesis. Coenzyme B-Coenzyme M heterodisulfide reductase (Hdr), requiring for the final reaction steps of methanogenic pathway, is divided into two types: cytoplasmic HdrABC in most methanogens and membrane-bound HdrED in Methanosarcina species. In methanotrophs and methyltrophs methane is oxidized to form formaldehyde, which is at the diverging point for further oxidation to CO2 for energy source and assimilation for biosynthesis. There are three pathways that convert formaldehyde to C2 or C3 compounds: serine pathway, ribulose monophosphate pathway, and xylulose monophosphate pathway. The first two pathways are found in prokaryotes and the third is found in yeast. As a special case of methylotrophs, various amines can be used as carbon sources in trimethylamine metabolism.
